2094119.3 (emmamglass/ProbioticsAndWomensHealth): Glutathione metabolism
Organism: Mycobacterium basiliense
11 reactions and 19 genes.
The model file names no subsystems; reactions are grouped by the subsystem or pathway that their identifiers have in BiGG, VMH, KEGG or MetaCyc, so a group may be only a fragment of its pathway.
Gene identifiers with a prefix, such as mmae:MMARE11_11460, appear to be sequence matches in KEGG and can belong to other species.

1. Isocitrate Dehydrogenase (Nadp+), EC 1.1.1.42
   NADP + Isocitrate => NADPH + CO2 + 2-Oxoglutarate  (cytosol)
   Genes: mmae:MMARE11_11460 or mmi:MMAR_0158

2. S-adenosylmethioninamine:cadaverine 3-aminopropyltransferase, EC 2.5.1.16
   Cadaverine + S-Adenosylmethioninamine <=> Aminopropylcadaverine + H+ + 5-Methylthioadenosine  (cytosol)
   Genes: tos:Theos_0600 or mmi:MMAR_2104

3. (5-Glutamyl)-peptide:amino-acid 5-glutamyltransferase, EC 2.3.2.2
   R-S-Glutathione + H2O <=> R-S-Cysteinylglycine + L-Glutamate  (cytosol)
   Genes: amd:AMED_0106 or mhad:B586_05195

4. Gamma-Glutamylcysteine Synthetase, EC 6.3.2.2
   ATP + L-Glutamate + L-Cysteine => ADP + Phosphate + H+ + gamma-Glutamylcysteine  (cytosol)
   Genes: mmi:MMAR_0748 or fre:Franean1_2292 or rav:AAT18_12605 or pfla:Pflav_054300 or fra:Francci3_2911 or mmae:MMARE11_50380

5. (5-L-Glutamyl)-L-amino-acid 5-glutamyltransferase (cyclizing), EC 2.3.2.4
   gamma-Glutamylcysteine => L-Cysteine + 5-Oxoproline  (cytosol)
   Genes: tsn:W908_04880 or mey:TM49_01910

6. L-cysteinylglycine dipeptidase, EC 3.4.11.1, 3.4.11.2, 3.4.11.23
   Cys-Gly + H2O <=> Glycine + L-Cysteine  (cytosol)
   Genes: thef:E1B22_09010 or mmi:MMAR_3258 or mli:MULP_04055 or mmas:MYMAC_000658

7. Cytosol Aminopeptidase, EC 3.4.11.1, 3.4.11.2, 3.4.11.23
   R-S-Cysteinylglycine + H2O <=> Glycine + R-S-Alanine  (cytosol)
   Genes: thef:E1B22_09010 or mmi:MMAR_3258 or mli:MULP_04055 or mmas:MYMAC_000658

8. (5-L-Glutamyl)-L-amino-acid 5-glutamyltransferase (cyclizing), EC 2.3.2.4
   (5-L-Glutamyl)-L-amino acid <=> L-Amino acid + 5-Oxoproline  (cytosol)
   Genes: tsn:W908_04880 or mey:TM49_01910

9. Glutathione:L-Amino-Acid 5-Glutamyltransferase, EC 2.3.2.2
   GSH + L-Amino acid <=> (5-L-Glutamyl)-L-amino acid + Cys-Gly  (cytosol)
   Genes: amd:AMED_0106 or mhad:B586_05195

10. Glutathione Gamma-Glutamylaminopeptidase, EC 2.3.2.2, 3.4.19.13
   H2O + GSH <=> L-Glutamate + Cys-Gly  (cytosol)
   Genes: amd:AMED_0106 or mhad:B586_05195

11. Glutathione Reductase (Nadph), EC 1.6.4.2, 1.8.1.7
   Oxidized glutathione + NADPH + H+ <=> NADP + 2 GSH  (cytosol)
   Genes: mzh:Mzhil_1631